Gluconeogenesis in Pseudokineococcus marinus

Class: Carbohydrate biosynthesis. Proteins placed by automatic annotation (unreviewed entries).

Member: phosphoenolpyruvate carboxykinase (GTP) (EC 4.1.1.32). Genes: pckG (HLB09_08295, A0A849BIT0)
  oxaloacetate + GTP = phosphoenolpyruvate + GDP + CO2 [RHEA:10388]
Member: fructose-bisphosphatase (EC 3.1.3.11). Genes: glpX (HLB09_09425, A0A849C0T7)
  beta-D-fructose 1,6-bisphosphate + H2O = beta-D-fructose 6-phosphate + phosphate [RHEA:11064]
Member: triose-phosphate isomerase (EC 5.3.1.1). Genes: tpiA (HLB09_08155, A0A849BP12), HLB09_05900 (A0A849BQ15)
  D-glyceraldehyde 3-phosphate = dihydroxyacetone phosphate [RHEA:18585]
